A KEGG organism pathway
Organism: Molossus molossus (Pallas's mastiff bat) (Eukaryotes > Animals > Mammals > Chiroptera)
Genes are placed on KEGG's reference pathway by orthology. The organism may not use every step.

Reaction sequence 1:
Step 1: Lactosylceramide => GM3. CMP-N-acetylneuraminate + Lactosylceramide <=> CMP + GM3 (R05937, EC 2.4.3.9). Catalysed by lactosylceramide alpha-2,3-sialyltransferase (sialyltransferase 9): ST3GAL5 (118631229).
Step 2: GM3 => GD3. CMP-N-acetylneuraminate + GM3 <=> CMP + GD3 (R05940, EC 2.4.3.8). Catalysed by alpha-N-acetylneuraminate alpha-2,8-sialyltransferase (sialyltransferase 8A): ST8SIA1 (118624046).
Step 3: GD3 => GT3. CMP-N-acetylneuraminate + GD3 <=> CMP + GT3 (R05947, EC 2.4.3.8). Catalysed by alpha-N-acetyl-neuraminate alpha-2,8-sialyltransferase (sialyltransferase 8E): ST8SIA5 (118618690); alpha-N-acetylneuraminate alpha-2,8-sialyltransferase (sialyltransferase 8A): ST8SIA1.

Further reactions:
  Lactosylceramide => GA2. UDP-N-acetyl-D-galactosamine + Lactosylceramide <=> UDP + GA2 (R05938, EC 2.4.1.92). Catalysed by (N-Acetylneuraminyl)-galactosylglucosylceramide N-acetylgalactosaminyltransferase: B4GALNT1 (118623520).
  GA2 => Asialo-GM1. UDP-D-galactose + GA2 <=> UDP + Asialo-GM1 (R05956, EC 2.4.1.62). Catalysed by ganglioside galactosyltransferase: B3GALT4 (118621058).
  Asialo-GM1 => GM1b. CMP-N-acetylneuraminate + Asialo-GM1 <=> CMP + GM1b (R05957, EC 2.4.3.2). Catalysed by beta-galactoside alpha-2,3-sialyltransferase (sialyltransferase 4B): ST3GAL2 (118639319).
  GM1b => GD1c. CMP-N-acetylneuraminate + GM1b <=> CMP + GD1c (R05958). Catalysed by alpha-N-acetyl-neuraminate alpha-2,8-sialyltransferase (sialyltransferase 8E): ST8SIA5.
  GM1b => GD1a. CMP-N-acetylneuraminate + GM1b <=> CMP + GD1a (R05959, EC 2.4.3.7). Catalysed by N-acetylgalactosaminide alpha-2,6-sialyltransferase (sialyltransferase 7C): ST6GALNAC3 (118626740); N-acetylgalactosaminide alpha-2,6-sialyltransferase (sialyltransferase 7D): ST6GALNAC4 (118629692); N-acetylgalactosaminide alpha-2,6-sialyltransferase (sialyltransferase 7E): ST6GALNAC5 (118626883); N-acetylgalactosaminide alpha-2,6-sialyltransferase (sialyltransferase 7F): 118641503, ST6GALNAC6 (118629446).
  GM3 => GM2. UDP-N-acetyl-D-galactosamine + GM3 <=> UDP + GM2 (R05939, EC 2.4.1.92). Catalysed by (N-Acetylneuraminyl)-galactosylglucosylceramide N-acetylgalactosaminyltransferase: B4GALNT1.
  GM2 => GM1. UDP-D-galactose + GM2 <=> UDP + GM1 (R05941, EC 2.4.1.62). Catalysed by ganglioside galactosyltransferase: B3GALT4.
  GM1 => GD1a. CMP-N-acetylneuraminate + GM1 <=> CMP + GD1a (R05942, EC 2.4.3.2). Catalysed by beta-galactoside alpha-2,3-sialyltransferase (sialyltransferase 4B): ST3GAL2.
  GD1a => GT1a. CMP-N-acetylneuraminate + GD1a <=> CMP + GT1a (R05943, EC 2.4.3.-). Catalysed by alpha-N-acetyl-neuraminate alpha-2,8-sialyltransferase (sialyltransferase 8E): ST8SIA5.
  GD1a => GT1aalpha. CMP-N-acetylneuraminate + GD1a <=> CMP + GT1aalpha (R05945). Catalysed by N-acetylgalactosaminide alpha-2,6-sialyltransferase (sialyltransferase 7F): 118641503, ST6GALNAC6.
  GM1 => GM2. GM1 + H2O <=> GM2 + D-Galactose (R06010, EC 3.2.1.23). Catalysed by beta-galactosidase: GLB1 (118633019).
  GM2 => GM3. GM2 + H2O <=> GM3 + N-Acetyl-D-galactosamine (R06004, EC 3.2.1.52). Catalysed by hexosaminidase: HEXB (118641614), HEXA (118629052).
  GD3 => GD2. UDP-N-acetyl-D-galactosamine + GD3 <=> UDP + GD2 (R05946, EC 2.4.1.92). Catalysed by (N-Acetylneuraminyl)-galactosylglucosylceramide N-acetylgalactosaminyltransferase: B4GALNT1.
  GD2 => GD1b. UDP-D-galactose + GD2 <=> UDP + GD1b (R05948, EC 2.4.1.62). Catalysed by ganglioside galactosyltransferase: B3GALT4.
  GD1b => GT1b. CMP-N-acetylneuraminate + GD1b <=> CMP + GT1b (R05949, EC 2.4.3.2). Catalysed by beta-galactoside alpha-2,3-sialyltransferase (sialyltransferase 4B): ST3GAL2.
  GT1b => GQ1b. CMP-N-acetylneuraminate + GT1b <=> CMP + GQ1b (R05950, EC 2.4.99.-). Catalysed by alpha-N-acetyl-neuraminate alpha-2,8-sialyltransferase (sialyltransferase 8E): ST8SIA5.
  GT1b => GQ1balpha. CMP-N-acetylneuraminate + GT1b <=> CMP + GQ1balpha (R05951). Catalysed by N-acetylgalactosaminide alpha-2,6-sialyltransferase (sialyltransferase 7F): 118641503, ST6GALNAC6.
  GT3 => GT2. UDP-N-acetyl-D-galactosamine + GT3 <=> UDP + GT2 (R05952, EC 2.4.1.92). Catalysed by (N-Acetylneuraminyl)-galactosylglucosylceramide N-acetylgalactosaminyltransferase: B4GALNT1.
  GT2 => GT1c. UDP-D-galactose + GT2 <=> UDP + GT1c (R05953, EC 2.4.1.62). Catalysed by ganglioside galactosyltransferase: B3GALT4.

Other genes on the map:
  SLC33A1 (118617626): acetyl-coenzyme A transporter 1 [K03372; EC 2.3.1.-]

This pathway is Glycosphingolipid biosynthesis - ganglio series - Molossus molossus (Pallas's mastiff bat).
KEGG pathway mmf00604
Class: Metabolism > Glycan biosynthesis and metabolism

Modules complete in this genome:
  Glycosphingolipid biosynthesis, ganglio series, LacCer => GT3 (M00069)
